MapMan bin: Photosynthesis > photophosphorylation > ATP synthase complex > peripheral CF1 subcomplex > subunit gamma
Species: Cyanidioschyzon merolae
Database: MapMan bin assignment (Mercator4 X4, Ensembl Plants 39)
Identifier: 1.1.9.2.3
Parent bin: Photosynthesis > photophosphorylation > ATP synthase complex > peripheral CF1 subcomplex

Genes assigned to this bin (1):
- CYME_CMQ087C (chloroplast F-type ATPase CF1 subunit gamma, precursor)
